Pik3r5
Organism: Mus musculus (translated from human by orthology)
Evidence: text mining, prediction, high-throughput screens or automatic expansion of pathway diagrams; not curated as such by hand
Identifier: Q5SW28
Protein name: Phosphoinositide 3-kinase regulatory subunit 5

Text-mined or predicted regulation:
Transcription factors without a cited paper, each regulates transcription of Pik3r5: Atf2, Bcl11a, Crem, Ebf1, Hoxa9, Junb, Maf, Mef2a, Mef2c, Myb, Nfkb2, Rbpj, Relb, Satb1, Tbx21, Tcf3, Tcf7, Znf207 [ReMap, DoRothEA confidence D]; Batf, Fli1, Runx3, Stat5a [ARACNe-GTEx, ReMap, DoRothEA confidence C]; Cebpb, Ep300, Fos, Gtf2b, Jun, Jund, Max, Myc, Nanog, Polr3a, Rad21, Smc3, Tfap2c, Usf2 [ENCODE-distal]; Ctcf [ENCODE-distal, PAZAR, DoRothEA confidence D]; E2f2 [ARACNe-GTEx, RegNetwork, TRED, DoRothEA confidence D]; Esr1, Ets1, Prdm14, Runx1, Tal1 [PAZAR, DoRothEA confidence D]; Pax5 [JASPAR, ReMap, DoRothEA confidence C]; Spi1 [ARACNe-GTEx, HOCOMOCO, PAZAR, DoRothEA confidence B]; Stat1 [ENCODE-distal, PAZAR, ReMap, DoRothEA confidence B]; Zeb1 [ENCODE-proximal]